Organism: Trochodendron aralioides
Source: MapMan bin assignment (PLAZA 5.0)

Genes assigned to this bin (2):
- TAR626G1625
- TAR624G0930

MapMan bin: Redox homeostasis > ascorbate-based redox regulation > ascorbate metabolism > L-galactose biosynthesis pathway > L-galactose-1-phosphate phosphatase (VTC4)
Identifier: 10.5.6.1.6
Parent bin: Redox homeostasis > ascorbate-based redox regulation > ascorbate metabolism > L-galactose biosynthesis pathway
